Organism: Oropetium thomaeum
Source: MapMan bin assignment (PLAZA 5.0)

Genes assigned to this bin (5):
Ot_Chr10_g18130, Ot_Chr4_g07579, Ot_Chr4_g24566, Ot_Chr6_g08884, Ot_Chr7_g10415

MapMan bin: Cytoskeleton organisation > microtubular network > Kinesin microtubule-based motor protein activities > motor protein (Kinesin-12)
Identifier: 20.1.3.10
Parent bin: Cytoskeleton organisation > microtubular network > Kinesin microtubule-based motor protein activities
